Ligand: MPZ
Organism: Equus caballus
Protein name: Myelin protein P0

Receptors in cell-cell communication lists:
- MPZ (Myelin protein P0): listed by ConnectomeDB2025; inferred from the human pair; PMID 37542466